# Citrate cycle (TCA cycle) - Nitrosococcus watsonii
KEGG pathway nwa00020
Organism: Nitrosococcus watsonii (Prokaryotes > Bacteria > other Gammaproteobacteria > Nitrosococcus)
The steps and any description are KEGG's general ones. This genome's genes are matched to them by orthology.
Class: Metabolism > Carbohydrate metabolism

The citrate cycle (TCA cycle, Krebs cycle) is an important aerobic pathway for the final steps of the oxidation of carbohydrates and fatty acids. The cycle starts with acetyl-CoA, the activated form of acetate, derived from glycolysis and pyruvate oxidation for carbohydrates and from beta oxidation of fatty acids. The two-carbon acetyl group in acetyl-CoA is transferred to the four-carbon compound of oxaloacetate to form the six-carbon compound of citrate. In a series of reactions two carbons in citrate are oxidized to CO2 and the reaction pathway supplies NADH for use in the oxidative phosphorylation and other metabolic processes. The pathway also supplies important precursor metabolites including 2-oxoglutarate. At the end of the cycle the remaining four-carbon part is transformed back to oxaloacetate. According to the genome sequence data, many organisms seem to lack genes for the full cycle, but contain genes for specific segments.

## Citrate cycle (TCA cycle, Krebs cycle) (module M00009, complete in this genome)
1) Acetyl-CoA + Oxaloacetate <=> Citrate. Citrate + CoA <=> Acetyl-CoA + H2O + Oxaloacetate (R00351, EC 2.3.3.1, 2.3.3.5). Catalysed by citrate synthase: Nwat_1156; 2-methylcitrate synthase: Nwat_0489, Nwat_0881.
2) Citrate <=> Isocitrate. Citrate <=> cis-Aconitate + H2O (R01325, EC 4.2.1.3). Catalysed by aconitate hydratase A / 2-methylisocitrate dehydratase: Nwat_1319, Nwat_2797. Then: Isocitrate <=> cis-Aconitate + H2O (R01900, EC 4.2.1.3). Catalysed by aconitate hydratase A / 2-methylisocitrate dehydratase: Nwat_1319, Nwat_2797. Alternatively: Citrate <=> Isocitrate (R01324, EC 4.2.1.3). Catalysed by aconitate hydratase A / 2-methylisocitrate dehydratase: Nwat_1319, Nwat_2797.
3) Isocitrate => 2-Oxoglutarate. Isocitrate + NADP+ <=> Oxalosuccinate + NADPH + H+ (R01899, EC 1.1.1.42). Catalysed by isocitrate dehydrogenase: Nwat_1248. Then: Oxalosuccinate <=> 2-Oxoglutarate + CO2 (R00268, EC 1.1.1.42). Catalysed by isocitrate dehydrogenase: Nwat_1248. Alternatively: Isocitrate + NADP+ <=> 2-Oxoglutarate + CO2 + NADPH + H+ (R00267, EC 1.1.1.42). Catalysed by isocitrate dehydrogenase: Nwat_1248.
4) 2-Oxoglutarate + Enzyme N6-(lipoyl)lysine => [Dihydrolipoyllysine-residue succinyltransferase] S-succinyldihydrolipoyllysine. 2-Oxoglutarate + Thiamin diphosphate <=> 3-Carboxy-1-hydroxypropyl-ThPP + CO2 (R00621, EC 1.2.4.2). Catalysed by 2-oxoglutarate dehydrogenase E1 component: Nwat_0095. Then: 3-Carboxy-1-hydroxypropyl-ThPP + Enzyme N6-(lipoyl)lysine <=> [Dihydrolipoyllysine-residue succinyltransferase] S-succinyldihydrolipoyllysine + Thiamin diphosphate (R03316, EC 1.2.4.2). Catalysed by 2-oxoglutarate dehydrogenase E1 component: Nwat_0095. Alternatively: 2-Oxoglutarate + Enzyme N6-(lipoyl)lysine <=> [Dihydrolipoyllysine-residue succinyltransferase] S-succinyldihydrolipoyllysine + CO2 (R01700, EC 1.2.4.2). Catalysed by 2-oxoglutarate dehydrogenase E1 component: Nwat_0095.
5) [Dihydrolipoyllysine-residue succinyltransferase] S-succinyldihydrolipoyllysine <=> Succinyl-CoA + Enzyme N6-(dihydrolipoyl)lysine. Succinyl-CoA + Enzyme N6-(dihydrolipoyl)lysine <=> CoA + [Dihydrolipoyllysine-residue succinyltransferase] S-succinyldihydrolipoyllysine (R02570, EC 2.3.1.61). Catalysed by 2-oxoglutarate dehydrogenase E2 component (dihydrolipoamide succinyltransferase): Nwat_0096.
6) Enzyme N6-(dihydrolipoyl)lysine <=> Enzyme N6-(lipoyl)lysine. Enzyme N6-(dihydrolipoyl)lysine + NAD+ <=> Enzyme N6-(lipoyl)lysine + NADH + H+ (R07618, EC 1.8.1.4). Catalysed by dihydrolipoyl dehydrogenase: Nwat_0097, Nwat_0980, Nwat_1144.
7) Succinyl-CoA <=> Succinate. ATP + Succinate + CoA <=> ADP + Orthophosphate + Succinyl-CoA (R00405, EC 6.2.1.5). Catalysed by succinyl-CoA synthetase alpha subunit: Nwat_2398; succinyl-CoA synthetase beta subunit: Nwat_2399.
8) Succinate <=> Fumarate. Quinone + Succinate <=> Hydroquinone + Fumarate (R02164, EC 1.3.5.1). Catalysed by succinate dehydrogenase flavoprotein subunit: Nwat_0663; succinate dehydrogenase iron-sulfur subunit: Nwat_0664; succinate dehydrogenase cytochrome b subunit: Nwat_0661; succinate dehydrogenase membrane anchor subunit: Nwat_0662.
9) Fumarate <=> (S)-Malate. (S)-Malate <=> Fumarate + H2O (R01082, EC 4.2.1.2). Catalysed by fumarate hydratase, class II: Nwat_1500.
10) (S)-Malate <=> Oxaloacetate. (S)-Malate + NAD+ <=> Oxaloacetate + NADH + H+ (R00342, EC 1.1.1.37). Catalysed by malate dehydrogenase: Nwat_0286.

## Pyruvate oxidation, pyruvate => acetyl-CoA (module M00307, complete in this genome)
1) Pyruvate + Thiamin diphosphate => 2-(alpha-Hydroxyethyl)thiamine diphosphate. Pyruvate + Thiamin diphosphate <=> 2-(alpha-Hydroxyethyl)thiamine diphosphate + CO2 (R00014, EC 1.2.4.1). Catalysed by pyruvate dehydrogenase E1 component subunit alpha: Nwat_0978; pyruvate dehydrogenase E1 component subunit beta: Nwat_0979; pyruvate dehydrogenase E1 component: Nwat_1142.
2) 2-(alpha-Hydroxyethyl)thiamine diphosphate + Enzyme N6-(lipoyl)lysine <=> [Dihydrolipoyllysine-residue acetyltransferase] S-acetyldihydrolipoyllysine + Thiamin diphosphate (R03270, EC 1.2.4.1). Catalysed by pyruvate dehydrogenase E1 component subunit alpha: Nwat_0978; pyruvate dehydrogenase E1 component subunit beta: Nwat_0979; pyruvate dehydrogenase E1 component: Nwat_1142.
3) [Dihydrolipoyllysine-residue acetyltransferase] S-acetyldihydrolipoyllysine <=> Acetyl-CoA + Enzyme N6-(dihydrolipoyl)lysine. Acetyl-CoA + Enzyme N6-(dihydrolipoyl)lysine <=> CoA + [Dihydrolipoyllysine-residue acetyltransferase] S-acetyldihydrolipoyllysine (R02569, EC 2.3.1.12). Catalysed by pyruvate dehydrogenase E2 component (dihydrolipoyllysine-residue acetyltransferase): Nwat_1143.
* Alternative to steps 1-3: Pyruvate => Acetyl-CoA. Pyruvate + CoA + NAD+ <=> Acetyl-CoA + CO2 + NADH + H+ (R00209, EC 1.2.1.104). Catalysed by pyruvate dehydrogenase E1 component subunit alpha: Nwat_0978; pyruvate dehydrogenase E1 component subunit beta: Nwat_0979; pyruvate dehydrogenase E1 component: Nwat_1142; dihydrolipoyl dehydrogenase: Nwat_0097, Nwat_0980, Nwat_1144; pyruvate dehydrogenase E2 component (dihydrolipoyllysine-residue acetyltransferase): Nwat_1143.
4) Enzyme N6-(dihydrolipoyl)lysine <=> Enzyme N6-(lipoyl)lysine. Reaction R07618 (Nwat_0097, Nwat_0980, Nwat_1144), as in step 6 of module M00009.

## Modules complete in this genome
* Citrate cycle, first carbon oxidation, oxaloacetate => 2-oxoglutarate (M00010)
* Citrate cycle, second carbon oxidation, 2-oxoglutarate => oxaloacetate (M00011)
* Citrate cycle (TCA cycle, Krebs cycle) (M00009)
* Pyruvate oxidation, pyruvate => acetyl-CoA (M00307)
* Methylcitrate cycle (M00982)
